One subsystem of EMBL GEMs Algicola sagamiensis DSM 14643, a genome-scale metabolic model of Algicola sagamiensis DSM 14643: 6 reactions and 3 genes.
The model file names no subsystems; reactions are grouped by the subsystem or pathway that their identifiers have in BiGG, VMH, KEGG or MetaCyc, so a group may be only a fragment of its pathway.

- ATP + Deamino-NAD+ + L-Glutamine + H2O => AMP + L-Glutamate + H+ + Nicotinamide adenine dinucleotide + Diphosphate in the cytosol. Nicotinate-mononucleotide adenylyltransferase (EC 6.3.5.1), encoded by WP_026317960.1.
- ATP + Nicotinate D-ribonucleoside => ADP + H+ + Nicotinate D-ribonucleotide in the cytosol. Nicotinate D-ribonucleotide synthase (ATP) (EC 2.7.1.173), encoded by WP_018691724.1.
- H2O + Nicotinate D-ribonucleotide => Phosphate + Nicotinate D-ribonucleoside in the cytosol. 5'-nucleotidase (EC 3.1.3.5), no gene assigned.
- H2O + NMN => Phosphate + N Ribosylnicotinamide C11H15N2O5 in the cytosol. Nicotinamide ribonucleotide phosphohydrolase (EC 3.1.3.5), encoded by WP_018691724.1.
- Phosphate + N Ribosylnicotinamide C11H15N2O5 <=> H+ + Nicotinamide + Alpha-D-Ribose 1-phosphate in the cytosol. Purine nucleoside phosphorylase (EC 2.4.2.1), no gene assigned.
- H+ + Nicotinamide + 5-Phospho-alpha-D-ribose 1-diphosphate => NMN + Diphosphate in the cytosol. NMN synthetase (EC 2.4.2.12), encoded by WP_018692995.1.

Genes: WP_026317960.1, WP_018691724.1, WP_018692995.1

Subsystem: NAD Metabolism